# Quorum sensing - Chromobacterium paludis
KEGG pathway chrm02024
Organism: Chromobacterium paludis (Prokaryotes > Bacteria > Betaproteobacteria > Chromobacterium)
The steps and any description are KEGG's general ones. This genome's genes are matched to them by orthology.
Class: Cellular Processes > Cellular community - prokaryotes

Quorum sensing (QS) is a regulatory system that allows bacteria to share information about cell density and adjust gene expression accordingly. All QS bacteria produce and release chemical signal molecules called autoinducers (AIs) that increase in concentration as a function of cell density. The most commonly studied AIs belong to one of the following three categories: acylated homoserine lactones, also referred to as AI-1, used by Gram-negative bacteria; peptide signals, used by Gram-positive bacteria; and AI-2, used by both Gram-negative and Gram-positive bacteria. QS can be divided into at least 4 steps: production of AIs by the bacterial cell; release of AIs, either actively or passively, into the surrounding environment; recognition of AIs by specific receptors; and leading to changes in gene regulation once they exceed a threshold concentration. The processes controlled by QS include virulence, competence, conjugation, antibiotic production, motility, sporulation, and biofilm formation.

Interactions and regulation (reference wiring, genes placed by orthology)
Key: -> activation, -| inhibition, => induced expression, =| repressed expression, --- binding, -+- dissociation, ..> indirect effect, -/- lost interaction, ... state change.
FYK34_14645 [qseC] -> FYK34_14650 [qseB]; kdpE (phosphorylation)
FYK34_09170 [crp] => FYK34_09660 [zur]

Genes
hfq (FYK34_12125): RNA chaperone Hfq [K03666]
FYK34_05975: anthranilate synthase component I [K01657; EC 4.1.3.27]
FYK34_08050: aminodeoxychorismate/anthranilate synthase component II [K01658; EC 4.1.3.27]
FYK34_17120: glycosyltransferase family 1 protein [K18101; EC 2.4.1.-]
FYK34_02630: 3-deoxy-7-phosphoheptulonate synthase [K01626; EC 2.5.1.54]
aroG (FYK34_17665): 3-deoxy-7-phosphoheptulonate synthase AroG [K01626; EC 2.5.1.54]
FYK34_00330: PhzF family phenazine biosynthesis protein [K06998; EC 5.3.3.17]
FYK34_14645: hypothetical protein [K07645; EC 2.7.13.3]
FYK34_14650: response regulator [K07666]
kdpE (FYK34_03100): two-component system response regulator KdpE [K07667]
FYK34_03580: ABC transporter substrate-binding protein [K02055]
FYK34_03570: ABC transporter permease [K02053]
FYK34_03575: ABC transporter permease subunit [K02054]
FYK34_03565: ABC transporter ATP-binding protein [K02052]
FYK34_02885: branched-chain amino acid ABC transporter substrate-binding protein [K01999]
FYK34_04595: branched-chain amino acid ABC transporter substrate-binding protein [K01999]
FYK34_07160: branched-chain amino acid ABC transporter substrate-binding protein [K01999]
FYK34_02720: branched-chain amino acid ABC transporter permease [K01997]
FYK34_02725: ABC transporter ATP-binding protein [K01998]
FYK34_02730: ABC transporter ATP-binding protein [K01995]
FYK34_02735: ABC transporter ATP-binding protein [K01996]
FYK34_16310: DUF4347 domain-containing protein [K20276]
FYK34_02580: long-chain-fatty-acid--CoA ligase [K01897; EC 6.2.1.3]
FYK34_18230: AMP-binding protein [K01897; EC 6.2.1.3]
FYK34_19990: long-chain fatty acid--CoA ligase [K01897; EC 6.2.1.3]
FYK34_09170: Crp/Fnr family transcriptional regulator [K10914]
FYK34_09660: transcriptional repressor [K09823]
ribA (FYK34_05895): GTP cyclohydrolase II [K01497; EC 3.5.4.25]
ribD (FYK34_01875): bifunctional diaminohydroxyphosphoribosylaminopyrimidine deaminase/5-amino-6-(5-phosphoribosylamino)uracil reductase RibD [K11752; EC 3.5.4.26, 1.1.1.193]
FYK34_17070: DMT family transporter [K09936]
FYK34_11840: DMT family transporter [K09936]
FYK34_11845: DMT family transporter [K09936]
FYK34_16450: efflux transporter outer membrane subunit [K18139]
FYK34_10595: FAD-dependent oxidoreductase [K20086; EC 1.4.3.-]
vioB (FYK34_10590): iminophenyl-pyruvate dimer synthase VioB [K20087]
FYK34_10585: FAD-dependent monooxygenase [K20090; EC 1.14.13.224]
FYK34_10580: tryptophan hydroxylase [K20089; EC 1.14.13.217]
vioE (FYK34_10575): violacein biosynthesis enzyme VioE [K20088]
FYK34_18635: peptide ABC transporter substrate-binding protein [K15580]
oppB (FYK34_18640): oligopeptide ABC transporter permease OppB [K15581]
FYK34_18645: ABC transporter permease subunit [K15582]
oppD (FYK34_18650): oligopeptide ABC transporter ATP-binding protein OppD [K15583]
oppF (FYK34_18655): murein tripeptide/oligopeptide ABC transporter ATP binding protein OppF [K10823]
FYK34_05040: ABC transporter substrate-binding protein [K02035]
FYK34_05045: ABC transporter permease [K02033]
FYK34_05580: ABC transporter permease [K02033]
FYK34_05050: ABC transporter permease [K02034]
FYK34_05585: ABC transporter permease [K02034]
FYK34_05055: ABC transporter ATP-binding protein [K02031]
FYK34_05590: ABC transporter ATP-binding protein [K02031]
yidC (FYK34_18080): membrane protein insertase YidC [K03217]
FYK34_17400: S8 family serine peptidase [K14645; EC 3.4.21.-]
FYK34_17960: S8 family serine peptidase [K14645; EC 3.4.21.-]
secE (FYK34_19270): preprotein translocase subunit SecE [K03073]
secG (FYK34_00375): preprotein translocase subunit SecG [K03075]
secY (FYK34_19440): preprotein translocase subunit SecY [K03076]
yajC (FYK34_02105): preprotein translocase subunit YajC [K03210]
secA (FYK34_18865): preprotein translocase subunit SecA [K03070; EC 7.4.2.8]
ftsY (FYK34_19230): signal recognition particle-docking protein FtsY [K03110]
secB (FYK34_01265): protein-export chaperone SecB [K03071]
FYK34_13950: signal recognition particle protein [K03106; EC 3.6.5.4]
FYK34_14550: phospholipase C, phosphocholine-specific [K01114; EC 3.1.4.3]
